Organism: Corymbia citriodora

Inferred computationally, by protein orthology, from the curated rice pathway; names of forms and residue numbers follow that pathway's proteins.

Steps (the source gives no order):

(1) 4,8,13-trimethylhexadeca-heptaenedial biosynthesis from lycopene
Inputs: trans-lycopene + O2
Outputs: pseudoionone + 4,8,13-trimethylhexadeca-heptaenedial
Takes place in: plastid stroma
Where:
  trans-lycopene = lycopene

(2) 4,9,13-trimethyltetradeca-2,4,6,8,10,12-hexaene-1,14-dial biosynthesis from lycopene
Inputs: trans-lycopene + O2
Outputs: pseudoionone + 4,9,13-trimethyltetradeca-2,4,6,8,10,12-hexaene-1,14-dial
Takes place in: plastid stroma

(3) 4,9-dimethyldodeca-2,4,6,8,10-pentaene-1,12-dial biosynthesis from lycopene
Inputs: trans-lycopene + O2
Outputs: pseudoionone + 4,9-dimethyldodeca-2,4,6,8,10-pentaene-1,12-dial
Takes place in: plastid stroma
Catalysed by: gene-BT93_G2466 [cytosol], carotenoid dioxygenase activity
Where:
  4,9-dimethyldodeca-2,4,6,8,10-pentaene-1,12-dial = 4,9-dimethyldodeca-2,4,6,8,10-pentaenedial

Members (1): gene-BT93_G2466

Name of the pathway: Lycopene catabolism
Plant Reactome R-CCI-9609352; GO: lycopene catabolic process (GO:1901176)

Parent pathway: Secondary metabolism